MapMan bin: Solute transport > carrier-mediated transport > APC superfamily > potassium cation transporter (HAK/KUP/KT)
Species: Beta vulgaris
Database: MapMan bin assignment (PLAZA 5.0)
Identifier: 24.2.3.11
Parent bin: Solute transport > carrier-mediated transport > APC superfamily

Genes assigned to this bin (13):
EL10Ac1g01625, EL10Ac2g03281, EL10Ac2g03356, EL10Ac2g04249, EL10Ac4g08551, EL10Ac5g12852, EL10Ac6g13651, EL10Ac6g13652, EL10Ac6g13896, EL10Ac6g15382, EL10Ac7g16194, EL10Ac8g18431, EL10Ac9g22381
